Organism: Gordonia crocea. Proteins placed by automatic annotation (unreviewed entries).

Sub-pathway: menaquinol from 1,4-dihydroxy-2-naphthoate
Step 1 of 2: 1,4-dihydroxy-2-naphthoate polyprenyltransferase (EC 2.5.1.74). Genes: menA (nbrc107697_26770, A0A7I9UZP0)
  an all-trans-polyprenyl diphosphate + 1,4-dihydroxy-2-naphthoate + H(+) = a 2-demethylmenaquinol + CO2 + diphosphate [RHEA:26478]
Step 2 of 2: demethylmenaquinone methyltransferase (EC 2.1.1.163). Genes: menG (nbrc107697_27970, A0A7I9V012)
  a 2-demethylmenaquinol + S-adenosyl-L-methionine = a menaquinol + S-adenosyl-L-homocysteine + H(+) [RHEA:42640]

Not placed at a step:
Member: o-succinylbenzoate synthase (EC 4.2.1.113). Genes: menC_2 (nbrc107697_30300, A0A7I9V2H8)
  (1R,6R)-6-hydroxy-2-succinyl-cyclohexa-2,4-diene-1-carboxylate = 2-succinylbenzoate + H2O [RHEA:10196]
Member: 2-succinyl-5-enolpyruvyl-6-hydroxy-3-cyclohexene-1-carboxylic-acid synthase (EC 2.2.1.9). Genes: menD (nbrc107697_28000, A0A7I9V0V9)
  isochorismate + 2-oxoglutarate + H(+) = 5-enolpyruvoyl-6-hydroxy-2-succinyl-cyclohex-3-ene-1-carboxylate + CO2 [RHEA:25593]
Member: 1,4-dihydroxy-2-naphthoyl-CoA synthase (EC 4.1.3.36). Genes: menB_2 (nbrc107697_26700, A0A7I9V0R3)
  2-succinylbenzoyl-CoA + H(+) = 1,4-dihydroxy-2-naphthoyl-CoA + H2O [RHEA:26562]

Pathway: menaquinone biosynthesis (quinol/quinone metabolism) in Gordonia crocea.
